Organism: Populus trichocarpa
Source: PoplarCyc Gramene table (computationally predicted pathway/genome database)

Reactions in order:
1. (+)-dihydrokaempferol + NADPH + dioxygen => (+)-taxifolin + NADP+ + H2O (EC 1.14.13.21)
   enzyme: flavonoid 3'-monooxygenase, encoded by GDPS-49984, GDPS-48086, GDPS-53778, GDPS-47778, GDPS-48244, GDPS-49057, GDPS-46189, GDPS-50404, GDPS-53212, GDPS-51037, GDPS-48838, GDPS-52466, GDPS-52903, GDPS-50723, GDPS-52902, GDPS-52739, GDPS-50635, GDPS-50039, GDPS-50874, GDPS-49497, GDPS-50296, GDPS-46513, GDPS-49985, GDPS-53194, GDPS-53161, GDPS-49831, GDPS-48683, GDPS-52866, GDPS-49629, GDPS-53724, GDPS-45905, GDPS-47680, GDPS-49688, GDPS-49059, GDPS-47250, GDPS-49624, GDPS-53731, GDPS-51995, GDPS-50249, GDPS-49532, GDPS-50133, GDPS-51473, GDPS-46547, GDPS-46074, GDPS-45496, GDPS-49061, GDPS-47286, GDPS-53038, GDPS-53213, GDPS-47802, GDPS-52630, GDPS-46905, GDPS-53927, GDPS-47511, GDPS-52990, GDPS-53842, GDPS-45963, GDPS-47946, GDPS-48369, GDPS-45779
2. (2S)-eriodictyol + dioxygen + 2-oxoglutarate => (+)-taxifolin + CO2 + succinate (EC 1.14.11.9)
   enzyme: flavanone 3-dioxygenase, encoded by GDPS-51179, GDPS-46315, GDPS-47910, GDPS-54016, GDPS-47390, GDPS-50738, GDPS-51964, GDPS-50412, GDPS-49066, GDPS-47213, GDPS-45407, GDPS-53762, GDPS-48074, GDPS-48617, GDPS-46826, GDPS-47567, GDPS-53697, GDPS-47690, GDPS-51594, GDPS-49513, GDPS-51164, GDPS-51965, GDPS-52204, GDPS-46060, GDPS-46725, GDPS-52456, GDPS-48388, GDPS-52714, GDPS-47282
3. (+)-taxifolin + NADPH + 2 H+ => (2R,3S,4S)-leucocyanidin + NADP+ (EC 1.1.1.219)
   enzyme: dihydrokaempferol 4-reductase, encoded by GDPS-51954, GDPS-48779, GDPS-47811, GDPS-45627, GDPS-52520, GDPS-52508, GDPS-48006, GDPS-47172, GDPS-52928, GDPS-52930, GDPS-47853, GDPS-50345, GDPS-52869, GDPS-49432, GDPS-53906, GDPS-52502, GDPS-46786, GDPS-48570, GDPS-47687, GDPS-51504, GDPS-48569, GDPS-52327, GDPS-47888, GDPS-53074, GDPS-52890, GDPS-52501, GDPS-52332, GDPS-49902, GDPS-48925, GDPS-50055, GDPS-46791, GDPS-51371, GDPS-48085, GDPS-48007, GDPS-52727, GDPS-48553, GDPS-53447, GDPS-54066, GDPS-52197, GDPS-51080, GDPS-48452, GDPS-50841, GDPS-51462
   follows step 1
4. (+)-dihydrokaempferol + NADPH + H+ => (2R,3S,4S)-leucopelargonidin + NADP+ (EC 1.1.1.219)
   enzyme: dihydrokaempferol 4-reductase, encoded by GDPS-51954, GDPS-48779, GDPS-47811, GDPS-45627, GDPS-52520, GDPS-52508, GDPS-48006, GDPS-47172, GDPS-52928, GDPS-52930, GDPS-47853, GDPS-50345, GDPS-52869, GDPS-49432, GDPS-53906, GDPS-52502, GDPS-46786, GDPS-48570, GDPS-47687, GDPS-51504, GDPS-48569, GDPS-52327, GDPS-47888, GDPS-53074, GDPS-52890, GDPS-52501, GDPS-52332, GDPS-49902, GDPS-48925, GDPS-50055, GDPS-46791, GDPS-51371, GDPS-48085, GDPS-48007, GDPS-52727, GDPS-48553, GDPS-53447, GDPS-54066, GDPS-52197, GDPS-51080, GDPS-48452, GDPS-50841, GDPS-51462

Genes (132): GDPS-49984, GDPS-48086, GDPS-53778, GDPS-47778, GDPS-48244, GDPS-49057, GDPS-46189, GDPS-50404, GDPS-53212, GDPS-51037, GDPS-48838, GDPS-52466, GDPS-52903, GDPS-50723, GDPS-52902, GDPS-52739, GDPS-50635, GDPS-50039, GDPS-50874, GDPS-49497, GDPS-50296, GDPS-46513, GDPS-49985, GDPS-53194, GDPS-53161, GDPS-49831, GDPS-48683, GDPS-52866, GDPS-49629, GDPS-53724, GDPS-45905, GDPS-47680, GDPS-49688, GDPS-49059, GDPS-47250, GDPS-49624, GDPS-53731, GDPS-51995, GDPS-50249, GDPS-49532, GDPS-50133, GDPS-51473, GDPS-46547, GDPS-46074, GDPS-45496, GDPS-49061, GDPS-47286, GDPS-53038, GDPS-53213, GDPS-47802, GDPS-52630, GDPS-46905, GDPS-53927, GDPS-47511, GDPS-52990, GDPS-53842, GDPS-45963, GDPS-47946, GDPS-48369, GDPS-45779, GDPS-51179, GDPS-46315, GDPS-47910, GDPS-54016, GDPS-47390, GDPS-50738, GDPS-51964, GDPS-50412, GDPS-49066, GDPS-47213, GDPS-45407, GDPS-53762, GDPS-48074, GDPS-48617, GDPS-46826, GDPS-47567, GDPS-53697, GDPS-47690, GDPS-51594, GDPS-49513, GDPS-51164, GDPS-51965, GDPS-52204, GDPS-46060, GDPS-46725, GDPS-52456, GDPS-48388, GDPS-52714, GDPS-47282, GDPS-51954, GDPS-48779, GDPS-47811, GDPS-45627, GDPS-52520, GDPS-52508, GDPS-48006, GDPS-47172, GDPS-52928, GDPS-52930, GDPS-47853, GDPS-50345, GDPS-52869, GDPS-49432, GDPS-53906, GDPS-52502, GDPS-46786, GDPS-48570, GDPS-47687, GDPS-51504, GDPS-48569, GDPS-52327, GDPS-47888, GDPS-53074, GDPS-52890, GDPS-52501, GDPS-52332, GDPS-49902, GDPS-48925, GDPS-50055, GDPS-46791, GDPS-51371, GDPS-48085, GDPS-48007, GDPS-52727, GDPS-48553, GDPS-53447, GDPS-54066, GDPS-52197, GDPS-51080, GDPS-48452, GDPS-50841, GDPS-51462

The pathway described above is: leucopelargonidin and leucocyanidin biosynthesis

Identifier: PWY1F-823
Pathway class: Leucoanthocyanidin (flavan-3,4-diols) Biosynthesis
Linked pathways: proanthocyanidins biosynthesis from flavanols -> anthocyanin biosynthesis (pelargonidin 3-O-glucoside, cyanidin 3-O-glucoside); (2R,3S,4S)-leucocyanidin -> proanthocyanidins biosynthesis from flavanols -> anthocyanin biosynthesis (pelargonidin 3-O-glucoside, cyanidin 3-O-glucoside); (2R,3S,4S)-leucopelargonidin -> proanthocyanidins biosynthesis from flavanols -> anthocyanin biosynthesis (pelargonidin 3-O-glucoside, cyanidin 3-O-glucoside); (+)-dihydrokaempferol -> flavonoid biosynthesis; (2S)-naringenin -> flavonoid biosynthesis
Evidence in the reference record: experimental
References: PMID 12828368, 12435592, 15720617, 11402179, 11287230, 10504566, 10536025, 8223617, 8685272, 11030432

Summary (from the reference record of this pathway):
General background: Leucoanthocyanidins such as leucopelargonidin and leucocyanidin are colorless intermediates in the biosynthetic course to build up the corresponding colored anthocyanins (anthocyanin biosynthesis (pelargonidin 3-O-glucoside, cyanidin 3-O-glucoside)) [PMID 12828368]. Leucoanthocyanidins are compounds at a branch-point embedded in that metabolic sequence. They either can be oxidized to form anthocyanins or can be reduced to serve as precursors for catechins and proanthocyanins (proanthocyanidins biosynthesis from flavanols) [PMID 12435592] [PMID 15720617]. As such leucoanthocyanidins represent an important regulatory point to feed a range of flavonoid subclasses of diverse biological properties [PMID 11402179]. Flavonoids are extensively modified by a number of reactions such as hydroxylation, methylation, glycosylation and acylation. The hydroxylation of the flavonoid B-ring at the 3',4' or 5' position leads to a variety of flavonoids contributing to different colors of flowers and seeds [PMID 11287230]. The monohydroxylated leucopelargonidin and the dihydroxylated leucocyanidin give rise to anthocyanins adding red/pink colors to a broad variety of plants, including Arabidopsis thaliana [PMID 10504566] [PMID 10536025]. About the pathway: Leucopelargonidin and leucocyanidin derive from dihydrokaempferol and dihydroquercetin, respectively which, in turn are either formed by a Fe2+/oxoglutarate-dependent hydroxylation of naringenin to generate dihydrokaempferol and eriodictyol to make dihydroquercetin [PMID 8223617] [PMID 8685272] or a cytochrome P450-dependent monooxygenase (flavonoid 3'hydroxylase) which hydroxylates dihydrokaempferol to form dihydroquercetin [PMID 11030432]. The discernible step in the biosynthetic route towards leucoanthocyanidins is the stereospecific reduction of (2R,3R)-dihydroflavonols carried out by dihydroflavonol 4-reductase. The enzyme exhibits a pronounced substrate specificity which determines a visible pattern of anthocyanins, catechins and proanthocyanidins indicative for certain species [PMID 12435592]. The lack of the B-ring modifying enzyme flavonoid 3',5'-hydroxylase catalyzing the formation of 3',4',5'-pentahydroxylated compounds and derivatives thereof (e.g. dihydromyricetin) in Arabidopsis [PMID 10536025] prevents the biosynthesis of the glucosylated anthocyanidins delphinidin, petunidin and malvidin, contributing to the blue/violet colors in plants (compare leucodelphinidin biosynthesis).
